L-tryptophan biosynthesis in Shewanella baltica OS155

Class: Amino-acid biosynthesis. Proteins placed by automatic annotation (unreviewed entries).

Sub-pathway: L-tryptophan from chorismate
Step 1 of 5: anthranilate synthase (EC 4.1.3.27). Genes: Sbal_2701 (A3D626)
  chorismate + L-glutamine = anthranilate + pyruvate + L-glutamate + H(+) [RHEA:21732]
Step 4 of 5: indole-3-glycerol-phosphate synthase (EC 4.1.1.48); phosphoribosylanthranilate isomerase (EC 5.3.1.24). Genes: trpC (Sbal_2704, A3D629)
  1-(2-carboxyphenylamino)-1-deoxy-D-ribulose 5-phosphate + H(+) = (1S,2R)-1-C-(indol-3-yl)glycerol 3-phosphate + CO2 + H2O [RHEA:23476]
  N-(5-phospho-beta-D-ribosyl)anthranilate = 1-(2-carboxyphenylamino)-1-deoxy-D-ribulose 5-phosphate [RHEA:21540]
